Organism: Citrus clementina
Source: MapMan bin assignment (PLAZA 5.0)

Scaffold component (1):
- LOC18050638 (cullin-4)

Core adapter component (1):
- LOC18052597 (DNA damage-binding protein 1a)

COP10-DET1 module (2):
LOC18050603 LOC18051179

Substrate adaptor activities (8):
- LOC18049914 (protein SPA1-RELATED 2)
- LOC18046226 (WD repeat-containing protein 70)
- LOC18050526 (E3 ubiquitin-protein ligase COP1)
- Ciclev10014775m.g
- LOC18043129 (WD and tetratricopeptide repeats protein 1)
- LOC18034727 (DDB1- and CUL4-associated factor 8)
- LOC18053705 (protein SPA1-RELATED 3)
- LOC18035061 (DDB1- and CUL4-associated factor 8)

MapMan bin: Protein homeostasis > ubiquitin-proteasome system > ubiquitin-fold protein conjugation > Cullin-based ubiquitylation complexes > CUL4-DDB1 E3 ubiquitin ligase complexes
Identifier: 19.2.2.8.3
Parent bin: Protein homeostasis > ubiquitin-proteasome system > ubiquitin-fold protein conjugation > Cullin-based ubiquitylation complexes
Child terms with annotated genes: Protein homeostasis > ubiquitin-proteasome system > ubiquitin-fold protein conjugation > Cullin-based ubiquitylation complexes > CUL4-DDB1 E3 ubiquitin ligase complexes > scaffold component CUL4 (1); Protein homeostasis > ubiquitin-proteasome system > ubiquitin-fold protein conjugation > Cullin-based ubiquitylation complexes > CUL4-DDB1 E3 ubiquitin ligase complexes > core adapter component DDB1 (1); Protein homeostasis > ubiquitin-proteasome system > ubiquitin-fold protein conjugation > Cullin-based ubiquitylation complexes > CUL4-DDB1 E3 ubiquitin ligase complexes > COP10-DET1 module (2); Protein homeostasis > ubiquitin-proteasome system > ubiquitin-fold protein conjugation > Cullin-based ubiquitylation complexes > CUL4-DDB1 E3 ubiquitin ligase complexes > substrate adaptor activities (8)
